One subsystem of Path2Models BMID000000141028, a genome-scale metabolic model of Arthroderma benhamiae (strain ATCC MYA-4681 / CBS 112371): 15 reactions and 12 genes.
The model assigns no subsystems; reactions are grouped by the KEGG pathway of their KEGG reaction, so a group may be only a fragment of its pathway. Arrows are two-way because the pipeline did not curate directions.

1. acyl-CoA: phytosphingosine N-acyltransferase, EC 2.3.1.24
   CoA + N-acyl-4-hydroxysphinganine ⇌ acyl-CoA + 4-hydroxysphinganine  (intracellular)
   Genes: ARB_00488 or ARB_01673 or ARB_03324

2. acyl-CoA:sphingosine N-acyltransferase, EC 2.3.1.24
   H(+) + CoA + N-acyl-sphinganine ⇌ sphinganine + acyl-CoA  (intracellular)
   Genes: ARB_00488 or ARB_01673 or ARB_03324

3. N-acylsphingosine amidohydrolase, EC 3.5.1.23
   H2O + N-acyl-sphinganine ⇌ sphinganine + fatty acid anion  (intracellular)
   Genes: ARB_03935

4. Phytoceramide amidohydrolase, EC 3.5.1.23
   H2O + N-acyl-4-hydroxysphinganine ⇌ fatty acid anion + 4-hydroxysphinganine  (intracellular)
   Genes: ARB_00488 or ARB_01673 or ARB_03324

5. Sphinganine, NADPH: oxygen oxidoreductase (4-hydroxylating), EC 1.14.-.-, 1.14.13.169
   H2O + NADP(+) + 4-hydroxysphinganine ⇌ H(+) + sphinganine + dioxygen + NADPH  (intracellular)
   Genes: ARB_02243

6. R06519, EC 1.14.-.-
   AH2 + dioxygen + N-acyl-sphinganine ⇌ N-acylsphingosine + 2 H2O + an oxidized electron acceptor  (intracellular)
   Genes: ARB_01623

7. UDP-glucose:N-acylsphingosine D-glucosyltransferase, EC 2.4.1.80
   H(+) + UDP + beta-D-glucosyl-(1<->1)-ceramide ⇌ N-acylsphingosine + UDP-D-glucose(2-)  (intracellular)
   Genes: ARB_06972

8. D-Glucosyl-N-acylsphingosine glucohydrolase, EC 3.2.1.45, 3.2.1.62
   H2O + beta-D-glucosyl-(1<->1)-ceramide ⇌ N-acylsphingosine + D-glucopyranose  (intracellular)
   Genes: ARB_06972

9. Dihydroceramide, NADPH: oxygen oxidoreductase (4-hydroxylating)
   H2O + NADP(+) + N-acyl-4-hydroxysphinganine ⇌ H(+) + dioxygen + NADPH + N-acyl-sphinganine  (intracellular)
   Genes: ARB_02243

10. ATP:sphinganine 1-phosphotransferase, EC 2.7.1.91
   H(+) + (2S,3R)-2-azaniumyl-3-hydroxyoctadecyl phosphate + ADP ⇌ ATP + sphinganine  (intracellular)
   Genes: ARB_02821

11. Palmitoyl-CoA:L-serine C-palmitoyltransferase (decarboxylating), EC 2.3.1.50
   H(+) + L-serine + palmitoyl-CoA ⇌ CoA + CO(2) + 3-dehydro-D-sphinganine  (intracellular)
   Genes: ARB_04343 or ARB_07490

12. Sphinganine-1-phosphate pamlmitaldehyde-lyase, EC 4.1.2.27
   (2S,3R)-2-azaniumyl-3-hydroxyoctadecyl phosphate ⇌ phosphoethanolamine + hexadecanal  (intracellular)
   Genes: ARB_03741

13. sphingosine-1-phosphate palmitaldehyde-lyase (phosphoethanolamine-forming), EC 4.1.2.-, 4.1.2.27
   trans-hexadec-2-enal + phosphoethanolamine ⇌ sphingosine 1-phosphate  (intracellular)
   Genes: ARB_03741

14. ATP:sphingosine 1-phosphotransferase, EC 2.7.1.91
   H(+) + sphingosine 1-phosphate + ADP ⇌ sphingosine(1+) + ATP  (intracellular)
   Genes: ARB_02821

15. Sulfatide sulfohydrolase, EC 3.1.6.1, 3.1.6.8
   2 H(+) + D-galactosyl-N-acylsphingosine + sulfate ⇌ galactosylceramide sulfate + H2O  (intracellular)
   Genes: ARB_00994

Genes: ARB_03935, ARB_00488, ARB_01673, ARB_03324, ARB_01623, ARB_02243, ARB_04343, ARB_07490, ARB_06972, ARB_02821, ARB_03741, ARB_00994

Subsystem: Sphingolipid metabolism